Protoporphyrin-IX biosynthesis in Plasmodium falciparum

Class: Porphyrin-containing compound metabolism. Proteins placed by automatic annotation (unreviewed entries).

Sub-pathway: 5-aminolevulinate from glycine
Step 1 of 1: 5-aminolevulinate synthase (EC 2.3.1.37). Genes: Q27733
  succinyl-CoA + glycine + H(+) = 5-aminolevulinate + CO2 + CoA [RHEA:12921]

Sub-pathway: coproporphyrinogen-III from 5-aminolevulinate
Step 1 of 4: porphobilinogen synthase (EC 4.2.1.24). Genes: hem2 (Q8MTV7)
  2 5-aminolevulinate = porphobilinogen + 2 H2O + H(+) [RHEA:24064]
Step 4 of 4: uroporphyrinogen decarboxylase (EC 4.1.1.37). Genes: HemE (A8CBI1)
  uroporphyrinogen III + 4 H(+) = coproporphyrinogen III + 4 CO2 [RHEA:19865]

Not placed at a step:
Other members. Genes: HemF (A8CBI0)
